Organism: Marinospirillum alkaliphilum DSM 21637. Proteins placed by automatic annotation (unreviewed entries).

Sub-pathway: 5-phospho-alpha-D-ribose 1-diphosphate from D-ribose 5-phosphate (route I)
Step 1 of 1: ribose-phosphate diphosphokinase (EC 2.7.6.1). Genes: prs (SAMN02745752_02457, A0A1K1YZ81)
  D-ribose 5-phosphate + ATP = 5-phospho-alpha-D-ribose 1-diphosphate + AMP + H(+) [RHEA:15609]

Pathway: 5-phospho-alpha-D-ribose 1-diphosphate biosynthesis (metabolic intermediate biosynthesis) in Marinospirillum alkaliphilum DSM 21637.
